Epithelial to mesenchymal transition in colorectal cancer
Organism: Canis familiaris. WikiPathways WP4239.
This pathway was inferred from Homo sapiens pathway WP4239.gpml (WP4239_r140032) with a 93.0% conversion rate.
Classified as: colorectal cancer; disease of cellular proliferation; cancer pathway; colon epithelial cell

Epithelial to mesenchymal transition (EMT) is a process during which cells lose their epithelial characteristics, and gain mesenchymal properties, such as increased motility. In colorectal cancer (CRC), EMT is associated with an invasive or metastatic phenotype. During EMT, tumor cells undergo tight junction dissolution, disruption of apical–basal polarity, and reorganization of the cytoskeletal architecture, which enable cells to develop an invasive phenotype. In cancer cells, EMT is abnormally regulated by extracellular stimuli derived from the tumor microenvironment, including growth factors and inflammatory cytokines, along with intra-tumoral physical stresses such as hypoxia. Therefore, EMT programming allows tumor cells to adapt to the constant changes of the human tumor microenvironment, and thus to successfully metastasize. This pathway summarizes the major signaling pathways and inducers that promote EMT in CRC. 
A set of core transcription factors regulate EMT: SNAIL family of zinc-finger transcription factors SNAIL/SLUG; the zinc finger E-box binding homeobox (ZEB) family of transcription factors ZEB1/ZEB2, and the TWIST family of basic helix-loop-helix (bHLH) transcription factors TWIST1/TWIST2. 
(Adapted from Vu et al.) Phosphorylation sites were added based on information from PhosphoSitePlus (R).

Proteins on this pathway have targeted assays available via the CPTAC Assay Portal.

How the pathway is wired (the order is not curated; it follows the arrows of the diagram):
1. (WNT16, WNT1, WNT4, WNT2, WNT3, WNT5A, WNT6, WNT7A, WNT7B, WNT8A, WNT8B, WNT10B, WNT11, WNT2B, WNT9A, WNT9B, WNT10A, WNT5B, WNT3A) binds (FZD10, FZD2, FZD5, FZD3, FZD1, FZD4, FZD6, FZD7, FZD8, FZD9, LRP5, LRP6)
2. (FZD10, FZD2, FZD5, FZD3, FZD1, FZD4, FZD6, FZD7, FZD8, FZD9, LRP5, LRP6) inhibits GSK3B {P at Ser9} [colorectal epithelial cell] (dashed line)
3. GSK3B {P at Ser9} [colorectal epithelial cell] inhibits CTNNB1 [colorectal epithelial cell]
4. CTNNB1 [colorectal epithelial cell] is converted to SNAI1 [nucelus] (PMID 29258163)
5. SNAI1 [nucelus] modifies SNAI1 {P at Ser11} [colorectal epithelial cell] (catalysed by PKD1 [nucelus])
6. SNAI1 [nucelus] leads to SNAI1 {P at Ser96} [nucelus] (catalysed by GSK3B {P at Ser9} [colorectal epithelial cell])
7. SNAI1 [nucelus] -> (TWIST1 {P at Ser68}, TWIST2 {P}) (transcription/translation) (PMID 29258163, 24556840)
8. SNAI1 [nucelus] -> SNAI2 [nucelus] (transcription/translation) (PMID 29258163)
9. SNAI1 [nucelus] -> ZEB2 [nucelus] (transcription/translation) (PMID 29258163)
10. SNAI1 [nucelus] modifies SNAI1 {P at Ser246, P at Thr203} [nucelus] (catalysed by (PAK1, LATS2))
11. SNAI1 [nucelus] -> ZEB1 [nucelus] (transcription/translation) (PMID 29258163)
12. SNAI1 [nucelus] inhibits (Cytokeratins, CDH1, Claudins, DSP, PKP1, PKP2, CRB3, PALS1, OCLN) (PMID 29258163)
13. SNAI1 [nucelus] -> (Collagen, CDH2, FN1, VTN, MMP15, MMP2, MMP9, ID1, ID2) (transcription/translation)
14. SNAI1 {P at Ser96} [nucelus] is converted to SNAI1 {P at Ser96} [colorectal epithelial cell]
15. SNAI1 {P at Ser96} [nucelus] leads to SNAI1 [nucelus] (catalysed by CTDSP1 [nucelus])
16. SNAI1 {P at Ser96} [colorectal epithelial cell] modifies SNAI1 {P, P at Ser96} [colorectal epithelial cell] (catalysed by GSK3B {P at Ser9} [colorectal epithelial cell])
17. SNAI1 {P, P at Ser96} [colorectal epithelial cell] is converted to Ubiquitin-mediated degradation [colorectal epithelial cell]
18. (TWIST1 {P at Ser68}, TWIST2 {P}) inhibits (JUP, CDH1, Claudins, OCLN, DSP)
19. (TWIST1 {P at Ser68}, TWIST2 {P}) -> (CDH2, FN1, VTN, SPARC, ITGA5) (transcription/translation)
20. (JUP, CDH1, Claudins, OCLN, DSP) leads to Epithelial-Mesenchymal Transition [nucelus] (dashed line)
21. (CDH2, FN1, VTN, SPARC, ITGA5) leads to Epithelial-Mesenchymal Transition [nucelus] (dashed line)
22. SNAI2 [nucelus] is converted to Ubiquitin-mediated degradation [colorectal epithelial cell] (promoted by TP53 [nucelus])
23. SNAI2 [nucelus] -> ZEB2 [nucelus] (transcription/translation) (PMID 29258163)
24. SNAI2 [nucelus] -> ZEB1 [nucelus] (transcription/translation) (PMID 29258163)
25. SNAI2 [nucelus] inhibits CDH1 [nucelus]
26. ZEB2 [nucelus] modifies ZEB2 {Sumo} [nucelus] (catalysed by (SUZ12, RBBP4, EED, EZH2))
27. ZEB2 [nucelus] inhibits (CDH1, PKP1, PKP2, CRB3, TJP1) (PMID 23856032)
28. ZEB2 {Sumo} [nucelus] leads to ZEB2 {Sumo} [colorectal epithelial cell]
29. (CDH1, PKP1, PKP2, CRB3, TJP1) leads to Epithelial-Mesenchymal Transition [nucelus] (dashed line)
30. ZEB1 [nucelus] inhibits (CDH1, PKP1, PKP2, CRB3, TJP1)
31. ZEB1 [nucelus] -> (MMPs, CDH2, VTN) (transcription/translation)
32. (MMPs, CDH2, VTN) leads to Epithelial-Mesenchymal Transition [nucelus] (dashed line)
33. (Cytokeratins, CDH1, Claudins, DSP, PKP1, PKP2, CRB3, PALS1, OCLN) leads to Epithelial-Mesenchymal Transition [nucelus] (dashed line)
34. (Collagen, CDH2, FN1, VTN, MMP15, MMP2, MMP9, ID1, ID2) leads to Epithelial-Mesenchymal Transition [nucelus] (dashed line)
35. (B9D2 (TGFB1), TGFB2, TGFB3) binds (TGFBR1, TGFBR2)
36. (TGFBR1, TGFBR2) is converted to SHC1 [colorectal epithelial cell]
37. (TGFBR1, TGFBR2) leads to (SMAD4, SMAD2, SMAD3)
38. (TGFBR1, TGFBR2) is converted to TRAF6 [colorectal epithelial cell]
39. SHC1 [colorectal epithelial cell] leads to GRB2:SOS1:SOS2 complex
40. GRB2:SOS1:SOS2 complex leads to (HRAS, KRAS)
41. (HRAS, KRAS) is converted to (PIK3CA, PIK3CB, PIK3CD, PIK3R1, PIK3R2, PIK3R3 (LOC100856339))
42. (HRAS, KRAS) modifies RAF1 [colorectal epithelial cell]
43. (PIK3CA, PIK3CB, PIK3CD, PIK3R1, PIK3R2, PIK3R3 (LOC100856339)) is converted to (AKT1, AKT2, AKT3)
44. (AKT1, AKT2, AKT3) inhibits GSK3B {P at Ser9} [colorectal epithelial cell]
45. RAF1 [colorectal epithelial cell] modifies (MAP2K1, MAP2K2)
46. (MAP2K1, MAP2K2) modifies (MAPK3, MAPK1)
47. TRAF6 [colorectal epithelial cell] leads to NR2C2 [colorectal epithelial cell]
48. NR2C2 [colorectal epithelial cell] leads to (MAP2K3, MAP2K6)
49. NR2C2 [colorectal epithelial cell] leads to MAP2K4 [colorectal epithelial cell]
50. (MAP2K3, MAP2K6) modifies (MAPK14, MAPK11, MAPK13, MAPK12)
51. MAP2K4 [colorectal epithelial cell] modifies MAPK8 [colorectal epithelial cell]
52. B9D2 (TGFB1) binds NRP2 (PMID 29258163)
53. NRP2 leads to TGFBR1
54. (JAG1, JAG2, DLL1, DLL3, DLL4, DLK1, CDKL2) binds (NOTCH1, NOTCH2, NOTCH3, NOTCH4)
55. (NOTCH1, NOTCH2, NOTCH3, NOTCH4) leads to RBPJ [nucelus] (dashed line; PMID 25656897)
56. RBPJ [nucelus] -> (TWIST1 {P at Ser68}, TWIST2 {P}) (transcription/translation)
57. RBPJ [nucelus] -> ZEB2 [nucelus] (transcription/translation)
58. RBPJ [nucelus] -> ZEB1 [nucelus] (transcription/translation)
59. GDF15 binds (TGFBR1, TGFBR2) (PMID 29258163)
60. Hypoxia leads to HIF1A [colorectal epithelial cell]
61. HIF1A [colorectal epithelial cell] leads to ZEB1 [nucelus] (PMID 29258163)
62. TMPRSS4 leads to ZEB2 [nucelus] (PMID 29258163)
63. Tyrosine kinase receptors is converted to (HRAS, KRAS)
64. SMAD4 [colorectal epithelial cell] leads to SNAI1 [nucelus] (dashed line)
65. (Ca²⁺, PDCD6) leads to RAF1 [colorectal epithelial cell] (PMID 32746883)
66. (TWIST1, TWIST2) leads to Degradation [colorectal epithelial cell]
67. (TWIST1, TWIST2) modifies (TWIST1 {P at Ser68}, TWIST2 {P}) (catalysed by (MAPK14, MAPK11, MAPK13, MAPK12), MAPK8 [colorectal epithelial cell], (MAPK3, MAPK1))
68. (TWIST1 {P at Ser68}, TWIST2 {P}) leads to (TWIST1 {P at Ser68}, TWIST2 {P})
69. FOXC2 [nucelus] leads to (AKT1, AKT2, AKT3) (dashed line; PMID 26269761)
70. MEF2D [nucelus] -> ZEB1 [nucelus] (transcription/translation) (PMID 29258163)
71. PROX1 [nucelus] leads to pre-miR-9-2 (MIR9-2) [nucelus] (PMID 23045246)
72. pre-miR-9-2 (MIR9-2) [nucelus] inhibits CDH1 [nucelus]
73. FOXM1 [nucelus] leads to ZEB2 [nucelus] (PMID 23856032)
74. FOXM1 [nucelus] leads to ZEB1 [nucelus]
75. FOXQ1 [nucelus] leads to TWIST1 {P at Ser68} [nucelus] (PMID 23723077)
76. FOXQ1 [nucelus] inhibits CDH1 [nucelus] (PMID 21285253)

Also drawn, without a connecting line: TGFb and Ras/MAPK; Other effectors (FMNL2, TUSC3, EIF5A2, STRAP, NUBPL); Claudins (CLDN1, CLDN2, CLDN3, CLDN4, CLDN5, CLDN6, CLDN7, CLDN8, CLDN9, CLDN10, CLDN11, CLDN12, CLDN14, CLDN15, CLDN16, CLDN17, CLDN18, CLDN19, CLDN20, CLDN22 (LOC482919), CLDN23); Collagens (COL4A1, COL4A2, COL4A3, COL4A4, COL4A5, COL4A6)

Members (160): MAP2K1, FMNL2, TWIST1, PROX1, SMAD4, GSK3B, GDF15, PIK3CA, TMPRSS4, RAF1, FOXQ1, TGFBR1, JAG1, TUSC3, CTNNB1, RBPJ, EIF5A2, STRAP, MAPK3, FZD10, MIR9-2, NUBPL, WNT16, NOTCH1, AKT1, CDH1, HRAS, CLDN1, TP53, PDCD6, COL4A1, MEF2D, JUP, TGFB1, NRP2, TRAF6, NR2C2, MAP2K3, MAP2K6, MAP2K4, MAPK14, MAPK8, SHC1, GRB2, SOS1, SOS2, KRAS, MAP2K2, MAPK1, AKT2, AKT3, SNAI1, SNAI2, NOTCH2, NOTCH3, NOTCH4, HIF1A, JAG2, DLL1, DLL3, DLL4, DLK1, CDKL2, TWIST2, CDH2, ZEB2, FOXC2, FOXM1, FN1, CTDSP1, PKD1, PAK1, LATS2, SUZ12, RBBP4, EED, EZH2, ZEB1, TGFBR2, TGFB2, TGFB3, MAPK11, MAPK13, MAPK12, SMAD2, SMAD3, DSP, PKP1, PKP2, CRB3, PALS1, VTN, MMP15, MMP2, MMP9, ID1, ID2, OCLN, SPARC, ITGA5, TJP1, CLDN2, CLDN3, CLDN4, CLDN5, CLDN6, CLDN7, CLDN8, CLDN9, CLDN10, CLDN11, CLDN12, CLDN14, CLDN15, CLDN16, CLDN17, CLDN18, CLDN19, CLDN20, LOC482919, CLDN23, COL4A2, COL4A3, COL4A4, COL4A5, COL4A6, WNT1, WNT4, WNT2, WNT3, WNT5A, WNT6, WNT7A, WNT7B, WNT8A, WNT8B, WNT10B, WNT11, WNT2B, WNT9A, WNT9B, WNT10A, WNT5B, WNT3A, FZD2, FZD5, FZD3, FZD1, FZD4, FZD6, FZD7, FZD8, FZD9, LRP5, LRP6, PIK3CB, PIK3CD, PIK3R1, PIK3R2, LOC100856339

Compounds: Ca²⁺ (CHEBI:29108)

Diagram labels: Colorectal epithelial cell; Nucelus
Literature for components:
- SMAD4: PMID 14715079, 10479724, 12821112, 8898652
- KRAS: PMID 18316791, 19679400
References:
- Kranenburg O (2015) Prometastatic NOTCH Signaling in Colon Cancer. Cancer Discov. PMID 25656897
- Li Q et al. (2015) Overexpression of forkhead Box C2 promotes tumor metastasis and indicates poor prognosis in colon cancer via regulating epithelial-mesenchymal transition. Am J Cancer Res. PMID 26269761
- Zhang H et al. (2011) Forkhead transcription factor foxq1 promotes epithelial-mesenchymal transition and breast cancer metastasis. Cancer Res. PMID 21285253
- Amado RG et al. (2008) Wild-type KRAS is required for panitumumab efficacy in patients with metastatic colorectal cancer. J Clin Oncol. PMID 18316791
- Takagi Y et al. (1996) Somatic alterations of the DPC4 gene in human colorectal cancers in vivo. Gastroenterology. PMID 8898652
- Koyama M et al. (1999) Inactivation of both alleles of the DPC4/SMAD4 gene in advanced colorectal cancers: identification of seven novel somatic mutations in tumors from Japanese patients. Mutat Res. PMID 10479724
- Miyaki M et al. (2003) Role of Smad4 (DPC4) inactivation in human cancer. Biochem Biophys Res Commun. PMID 12821112
- Abba M et al. (2013) Unraveling the role of FOXQ1 in colorectal cancer metastasis. Mol Cancer Res. PMID 23723077
- Lamouille S et al. (2014) Molecular mechanisms of epithelial-mesenchymal transition. Nat Rev Mol Cell Biol. PMID 24556840
- Vu T et al. (2017) Regulation of EMT in Colorectal Cancer: A Culprit in Metastasis. Cancers (Basel). PMID 29258163
- Neumann J et al. (2009) Frequency and type of KRAS mutations in routine diagnostic analysis of metastatic colorectal cancer. Pathol Res Pract. PMID 19679400
- Hornbeck PV et al. (2015) PhosphoSitePlus, 2014: mutations, PTMs and recalibrations. Nucleic Acids Res. PMID 25514926
- Yang C et al. (2013) FOXM1 promotes the epithelial to mesenchymal transition by stimulating the transcription of Slug in human breast cancer. Cancer Lett. PMID 23856032
- De Bosscher K et al. (2004) Molecular and functional consequences of Smad4 C-terminal missense mutations in colorectal tumour cells. Biochem J. PMID 14715079
- Lu MH et al. (2012) Prospero homeobox 1 promotes epithelial-mesenchymal transition in colon cancer cells by inhibiting E-cadherin via miR-9. Clin Cancer Res. PMID 23045246
- Wang X et al. (2020) PDCD6 cooperates with C-Raf to facilitate colorectal cancer progression via Raf/MEK/ERK activation. J Exp Clin Cancer Res. PMID 32746883